Taurine and hypotaurine metabolism - Nostoc punctiforme
KEGG pathway npu00430
Organism: Nostoc punctiforme (Prokaryotes > Bacteria > Cyanobacteriota > Nostoc)
Genes are placed on KEGG's reference pathway by orthology. The organism may not use every step.
Class: Metabolism > Metabolism of other amino acids

Reactions
Acetyl phosphate <=> Acetate. ATP + Acetate <=> ADP + Acetyl phosphate (R00315, EC 2.7.2.1). Catalysed by acetate kinase: Npun_F4874.
Taurine => 5-L-Glutamyl-taurine. (5-L-Glutamyl)-peptide + Taurine <=> Peptide + 5-L-Glutamyl-taurine (R01687, EC 2.3.2.2). Catalysed by gamma-glutamyltranspeptidase / glutathione hydrolase: Npun_F2660.
L-Alanine <=> Pyruvate. L-Alanine + NAD+ + H2O <=> Pyruvate + Ammonia + NADH + H+ (R00396, EC 1.4.1.1). Catalysed by alanine dehydrogenase: Npun_R3990.
